Cell cycle organisation > mitosis and meiosis > meiotic recombination > meiotic double strand break initiation > meiotic topoisomerase-VI complex
Brachypodium distachyon, MapMan bin assignment (PLAZA 5.0)

Identifier: 13.3.5.2.1
Parent bin: Cell cycle organisation > mitosis and meiosis > meiotic recombination > meiotic double strand break initiation
Child terms with annotated genes: Cell cycle organisation > mitosis and meiosis > meiotic recombination > meiotic double strand break initiation > meiotic topoisomerase-VI complex > component a/SPO11 (2); Cell cycle organisation > mitosis and meiosis > meiotic recombination > meiotic double strand break initiation > meiotic topoisomerase-VI complex > component b/MTOP6b (1); Cell cycle organisation > mitosis and meiosis > meiotic recombination > meiotic double strand break initiation > meiotic topoisomerase-VI complex > accessory component MIDGET (1); Cell cycle organisation > mitosis and meiosis > meiotic recombination > meiotic double strand break initiation > meiotic topoisomerase-VI complex > accessory component RHL1 (1)

Cell cycle organisation > mitosis and meiosis > meiotic recombination > meiotic double strand break initiation > meiotic topoisomerase-VI complex > component a/SPO11 (2):
LOC100836198, LOC100823888

Cell cycle organisation > mitosis and meiosis > meiotic recombination > meiotic double strand break initiation > meiotic topoisomerase-VI complex > component b/MTOP6b (1):
LOC100827557

Cell cycle organisation > mitosis and meiosis > meiotic recombination > meiotic double strand break initiation > meiotic topoisomerase-VI complex > accessory component MIDGET (1):
LOC100821932

Cell cycle organisation > mitosis and meiosis > meiotic recombination > meiotic double strand break initiation > meiotic topoisomerase-VI complex > accessory component RHL1 (1):
- LOC100842808 (DNA-binding protein RHL1)
